Pathway: Neuroactive ligand signaling - Ustilaginoidea virens
KEGG pathway uvi04082
Organism: Ustilaginoidea virens (Eukaryotes > Fungi > Ascomycetes > Sordariomycetes)
Derived from the reference map by orthology, which does not show that the pathway is active here.
Only part of this genome's gene assignments is listed here.
Class: Environmental Information Processing > Signaling molecules and interaction

Neuroactive ligand signaling is a process where receptors and ligands on the cell membrane initiate intracellular signaling pathways. It plays a crucial role in the development of various brain disorders.

Interactions and regulation (reference wiring, genes placed by orthology):
* 4-Aminobutanoate is linked to UV8b_06316 (relation type not given).
* Glycine is linked to UV8b_06316 (relation type not given).

Genes:
* UV8b_04473 (66065251): classical protein kinase C alpha type [K02677; EC 2.7.11.13]
* UV8b_02875 (66063653): protein kinase A [K04345; EC 2.7.11.11]
* UV8b_04169 (66064947): protein kinase A [K04345; EC 2.7.11.11]
* UV8b_07865 (66068642): guanine nucleotide-binding protein G(I)/G(S)/G(T) subunit beta-1 [K04536]
* UV8b_04239 (66065017): guanine nucleotide-binding protein G(i) subunit alpha [K04630]
* UV8b_06528 (66067305): guanine nucleotide-binding protein G(i) subunit alpha [K04630]
* UV8b_06316 (66067093): solute carrier family 32 (vesicular inhibitory amino acid transporter) [K15015]
